Path2Models BMID000000142730: Nitrogen metabolism
Organism: Synergistetes bacterium SGP1
5 reactions and 3 genes.
The model assigns no subsystems; reactions are grouped by the KEGG pathway of their KEGG reaction, so a group may be only a fragment of its pathway. Arrows are two-way because the pipeline did not curate directions.

reaction | equation | compartment | EC | gene rule | PMID
L-Glutamate:ammonia ligase (ADP-forming) | H(+) + L-glutamine zwitterion + ADP + phosphate <-> NH4(+) + ATP + L-glutamate | intracellular | 6.3.1.2 | SY1_23590 | -
L-glutamate:NAD+ oxidoreductase (deaminating) | H2O + NAD(+) + L-glutamate <-> H(+) + NADH(2-) + NH4(+) + 2-oxoglutarate | intracellular | 1.4.1.2, 1.4.1.3, 1.4.1.4 | SY1_14370 | -
L-Glutamate:NADP+ oxidoreductase (deaminating) | H2O + NADP(+) + L-glutamate <-> H(+) + NH4(+) + 2-oxoglutarate + NADPH | intracellular | 1.4.1.13, 1.4.1.2, 1.4.1.3, 1.4.1.4 | SY1_14370 | -
L-glutamate:NAD+ oxidoreductase (transaminating) | H(+) + NADH(2-) + 2-oxoglutarate + L-glutamine zwitterion <-> NAD(+) + 2 L-glutamate | intracellular | 1.4.1.14 | SY1_14370 or SY1_21460 | -
L-Glutamate:NADP+ oxidoreductase (transaminating) | H(+) + 2-oxoglutarate + L-glutamine zwitterion + NADPH <-> NADP(+) + 2 L-glutamate | intracellular | 1.4.1.13 | SY1_14370 or SY1_21460 | -